Atrazine degradation - Sphingobium cloacae
KEGG pathway sclo00791
Organism: Sphingobium cloacae (Prokaryotes > Bacteria > Alphaproteobacteria > Sphingobium)
Derived from the reference map by orthology, which does not show that the pathway is active here.
Only part of this genome's gene assignments is listed here.
Class: Metabolism > Xenobiotics biodegradation and metabolism

Reactions:
  Urea => Urea-1-carboxylate. ATP + Urea + HCO3- <=> ADP + Orthophosphate + Urea-1-carboxylate (R00774, EC 6.3.4.6). Catalysed by urea/guanidine carboxylase: SCLO_1025680.
  Urea-1-carboxylate => CO2. Urea-1-carboxylate + H2O <=> 2 CO2 + 2 Ammonia (R00005, EC 3.5.1.54). Catalysed by allophanate hydrolase: SCLO_1025690.
  ATP + Guanidine + HCO3- <=> ADP + Orthophosphate + Carboxyguanidine (R13626, EC 6.3.4.26). Catalysed by urea/guanidine carboxylase: SCLO_1025680.
  Carboxyguanidine + H2O <=> Urea-1-carboxylate + Ammonia (R13628, EC 3.5.1.140). Catalysed by carboxyguanidine deiminase: SCLO_1025660; carboxyguanidine deiminase: SCLO_1025670.
